Organism: Rattus norvegicus (translated from human by orthology)
Evidence: text mining, prediction, high-throughput screens or automatic expansion of pathway diagrams; not curated as such by hand

Text-mined or predicted regulation:
- Transcription factors without a cited paper, each regulates transcription of [this gene product]: A6KIC0, Nfya, Tgif2 [ReMap, DoRothEA confidence D]; E2f4, Ets1, Fos, Foxa1, Foxp1, Hnf4a, Mitf, Tp53 [PAZAR, DoRothEA confidence D]; Maff, Nr3c1, Sp1, Srebf1 [ENCODE-proximal]; Nfyb [ARACNe-GTEx, ReMap, DoRothEA confidence C]

Target: Pak1ip1
Identifier: B0BNJ9